Organism: Panicum hallii ("FIL2")

Inferred computationally, by protein orthology, from the curated rice pathway; names of forms and residue numbers follow that pathway's proteins.

Steps (the source gives no order):

Reaction 1: isopentenyl-diphosphate delta-isomerase
Inputs: IPPP
Outputs: DMAPP
Takes place in: plastid stroma
Enzyme or catalyst: isopentenyl-diphosphate delta-isomerase, isopentenyl-diphosphate delta-isomerase activity (EC 5.3.3.2)
Where:
  IPPP = isopentenyl diphosphate(3-)
  DMAPP = prenyl diphosphate
  isopentenyl-diphosphate delta-isomerase = any of Homologues of hydrolase (LOC_OS07G36190.1), GQ55_3G269900
  Homologues of hydrolase (LOC_OS07G36190.1) = any of GQ55_2G390000, GQ55_2G389900
Follows, from another pathway: 1-hydroxy-2-methyl-2-(E)-butenyl 4-diphosphate+NAD(P)H+H+->delta3-isopentenyl-PP+NAD(P)++H2O

Reaction 2: a trans-polyisoprenyln-PP+delta3-isopentenyl-PP->a trans-polyisoprenyln-PP+diphosphate
Inputs: a trans-polyisoprenyln-PP + IPPP
Outputs: a trans-polyisoprenyln-PP + PPi
Takes place in: plastid stroma
Enzyme or catalyst: polyprenyl synthetase, transferase activity, transferring alkyl or aryl (other than methyl) groups (EC 2.5, 2.5.1)
Where:
  polyprenyl synthetase = any of GQ55_3G155300, GQ55_3G344600

Reaction 3: di-trans,poly-cis-decaprenylcistransferase
Inputs: a cis,trans-polyisoprenyln-PP + IPPP
Outputs: a cis,trans-polyisoprenyln-PP + PPi
Takes place in: plastid stroma
Enzyme or catalyst: Homologues of dehydrodolichyl diphosphate synthase (LOC_OS07G41680.1), transferase activity, transferring alkyl or aryl (other than methyl) groups (EC 2.5, 2.5.1)
Where:
  Homologues of dehydrodolichyl diphosphate synthase (LOC_OS07G41680.1) = any of GQ55_4G325400, GQ55_5G425800

Members (7): GQ55_2G389900, GQ55_2G390000, GQ55_3G155300, GQ55_3G269900, GQ55_3G344600, GQ55_4G325400, GQ55_5G425800

These steps make up the pathway: Polyisoprenoid biosynthesis
Plant Reactome R-PHA-1119367; GO: isoprenoid biosynthetic process (GO:0008299)

Part of: Secondary metabolism